Organism: Rattus norvegicus (translated from human by orthology)
Modification: phosphorylation
Evidence: text mining, prediction, high-throughput screens or automatic expansion of pathway diagrams; not curated as such by hand; the effect may be indirect

Proteins and sites reported downstream:
Ptk2: Tyr397 [Sparser; PMID 26172215]

Upstream protein: Slc3a2